Pathway: Starch and sucrose metabolism - Immundisolibacter cernigliae
KEGG pathway gbi00500
Organism: Immundisolibacter cernigliae (Prokaryotes > Bacteria > other Gammaproteobacteria > Immundisolibacter)
Genes are placed on KEGG's reference pathway by orthology. The organism may not use every step.
Class: Metabolism > Carbohydrate metabolism

## Glycogen biosynthesis, glucose-1P => glycogen/starch (module M00854, complete in this genome)
Step 1: D-Glucose 1-phosphate => UDP-glucose. UTP + D-Glucose 1-phosphate <=> Diphosphate + UDP-glucose (R00289, EC 2.7.7.9). Catalysed by UTP--glucose-1-phosphate uridylyltransferase: PG2T_04055.
Step 2: UDP-glucose => Amylose. Reaction R00292. No gene is listed for this step.
Step 3: From the substrate of step 1: D-Glucose 1-phosphate => ADP-glucose. ATP + D-Glucose 1-phosphate <=> Diphosphate + ADP-glucose (R00948, EC 2.7.7.27). Catalysed by glucose-1-phosphate adenylyltransferase: glgC (PG2T_01030), PG2T_06785.
Step 4: ADP-glucose => Amylose. ADP-glucose + Amylose <=> ADP + Amylose (R02421, EC 2.4.1.21). Catalysed by starch synthase: PG2T_01040.
Step 5: Amylose <=> Starch (R02110, EC 2.4.1.18). Catalysed by 1,4-alpha-glucan branching enzyme: PG2T_01035.

## Glycogen degradation, glycogen => glucose-6P (module M00855, partly present)
Step 1: Starch => D-Glucose 1-phosphate. Starch + Orthophosphate <=> Amylose + D-Glucose 1-phosphate (R02111, EC 2.4.1.1). Catalysed by glycogen phosphorylase: PG2T_05630, PG2T_06815; 4-alpha-glucanotransferase: PG2T_01025.
Step 2: D-Glucose 1-phosphate <=> D-Glucose 6-phosphate (R08639, EC 5.4.2.2). Catalysed by phosphoglucomutase: PG2T_12720; phosphomannomutase / phosphoglucomutase: PG2T_08055.

## Further reactions
  Starch => Maltodextrin. Starch + n H2O <=> (n+1) Maltodextrin (R11261, EC 3.2.1.68). Catalysed by isoamylase: PG2T_04640, PG2T_06735.
  D-Glucose => D-Glucose 6-phosphate. ATP + D-Glucose <=> ADP + D-Glucose 6-phosphate (R00299, EC 2.7.1.2). Catalysed by glucokinase: PG2T_13150.
  D-Glucose + ADP-glucose => alpha,alpha-Trehalose. ADP-glucose + D-Glucose <=> alpha,alpha-Trehalose + ADP (R08946, EC 2.4.1.245). Catalysed by trehalose synthase: PG2T_08535.
  D-Glucose + UDP-glucose => alpha,alpha-Trehalose. UDP-glucose + D-Glucose <=> alpha,alpha-Trehalose + UDP (R11306, EC 2.4.1.245). Catalysed by trehalose synthase: PG2T_08535.
  D-Glucose 6-phosphate <=> D-Fructose 6-phosphate (R00771, EC 5.3.1.9). Catalysed by glucose-6-phosphate isomerase: PG2T_07795.
  UDP-glucose + D-Glucose 6-phosphate => alpha,alpha'-Trehalose 6-phosphate. UDP-glucose + alpha-D-Glucose 6-phosphate <=> UDP + alpha,alpha'-Trehalose 6-phosphate (R02737, EC 2.4.1.15). Catalysed by trehalose 6-phosphate synthase/phosphatase: PG2T_08520.
  alpha,alpha'-Trehalose 6-phosphate => alpha,alpha-Trehalose. alpha,alpha'-Trehalose 6-phosphate + H2O <=> alpha,alpha-Trehalose + Orthophosphate (R02778, EC 3.1.3.12). Catalysed by trehalose 6-phosphate phosphatase: PG2T_02700, PG2T_08530; trehalose 6-phosphate synthase/phosphatase: PG2T_08520.
  Maltose => D-Glucose + Amylose. Amylose + n D-Glucose <=> n Maltose (R05196, EC 2.4.1.25). Catalysed by 4-alpha-glucanotransferase: PG2T_01025.

## Modules complete in this genome
  Glycogen biosynthesis, glucose-1P => glycogen/starch (M00854)
